Cellular respiration > oxidative phosphorylation > cytochrome c > CCM cytochrome c maturation system (system I) > apocytochrome-heme assembly complex
Chenopodium quinoa, MapMan bin assignment (PLAZA 5.0)

Identifier: 2.4.4.2.3
Parent bin: Cellular respiration > oxidative phosphorylation > cytochrome c > CCM cytochrome c maturation system (system I)
Child terms with annotated genes: Cellular respiration > oxidative phosphorylation > cytochrome c > CCM cytochrome c maturation system (system I) > apocytochrome-heme assembly complex > component CcmFn (2); Cellular respiration > oxidative phosphorylation > cytochrome c > CCM cytochrome c maturation system (system I) > apocytochrome-heme assembly complex > component CcmH (1)

Cellular respiration > oxidative phosphorylation > cytochrome c > CCM cytochrome c maturation system (system I) > apocytochrome-heme assembly complex > component CcmFn (2):
- AUR62033936
- AUR62042333

Cellular respiration > oxidative phosphorylation > cytochrome c > CCM cytochrome c maturation system (system I) > apocytochrome-heme assembly complex > component CcmH (1):
- LOC110703393 (cytochrome c-type biogenesis CcmH-like mitochondrial protein)
